# Cyanoamino acid metabolism - Maribacter hydrothermalis
KEGG pathway mart00460
Organism: Maribacter hydrothermalis (Prokaryotes > Bacteria > Bacteroidota > Maribacter)
The steps and any description are KEGG's general ones. This genome's genes are matched to them by orthology.
Class: Metabolism > Metabolism of other amino acids

[Reactions]
* alpha-Aminopropiononitrile => Alanine. alpha-Aminopropiononitrile + 2 H2O <=> Alanine + Ammonia (R03542, EC 3.5.5.1). Catalysed by nitrilase: BTR34_17240, BTR34_00830.
* gamma-Amino-gamma-cyanobutanoate => Glutamate. gamma-Amino-gamma-cyanobutanoate + 2 H2O <=> Glutamate + Ammonia (R01887, EC 3.5.5.1). Catalysed by nitrilase: BTR34_17240, BTR34_00830.
* L-Asparagine => L-Aspartate. L-Asparagine + H2O <=> L-Aspartate + Ammonia (R00485, EC 3.5.1.1). Catalysed by L-asparaginase: BTR34_01855, BTR34_10845.
* 3-Cyano-L-alanine => gamma-Glutamyl-beta-cyanoalanine. 3-Cyano-L-alanine + L-Glutamate <=> gamma-Glutamyl-beta-cyanoalanine + H2O (R03970, EC 2.3.2.2). Catalysed by gamma-glutamyltranspeptidase / glutathione hydrolase: BTR34_17725, BTR34_18020.
* 3-Aminopropiononitrile => gamma-Glutamyl-beta-aminopropiononitrile. 3-Aminopropiononitrile + L-Glutamate <=> gamma-Glutamyl-beta-aminopropiononitrile + H2O (R03971, EC 2.3.2.2). Catalysed by gamma-glutamyltranspeptidase / glutathione hydrolase: BTR34_17725, BTR34_18020.
* Glycine <=> L-Serine. 5,10-Methylenetetrahydrofolate + Glycine + H2O <=> Tetrahydrofolate + L-Serine (R00945, EC 2.1.2.1). Catalysed by glycine hydroxymethyltransferase: glyA (BTR34_18235).
